Exchange and demand reactions in Marinobacter mobilis CGMCC 1 7059
Subsystem of EMBL GEMs Marinobacter mobilis CGMCC 1 7059, a genome-scale metabolic model of Marinobacter mobilis CGMCC 1 7059. It holds 133 reactions.

Boundary reactions, extracellular space, both ways: D-Glucose; H2O; H+; 2-Phosphoglycolate; D-Glycerate 2-phosphate; L-Leucine; 3-Methylbutanoic acid; 3-Phospho-D-glycerate; L-Alanine; 4-Hydroxy-L-threonine; Chloride; Acetaldehyde; Acetate; Choline; Cis-Aconitate; Phosphate; Ammonium; Adenine; Agmatine; 2-Oxoglutarate; L-Malate; D-Alanyl-D-alanine; L-Asparagine; L-Cysteine; D Arabinose; Fe3+; L-Lysine; L-Aspartate; Arsenite; Arsenate; Potassium; L-Proline; Cellobiose; Methanol; Butanol; Butyrate (n-C4:0); Benzoate; Calcium; Catechol; Choline sulfate; Citrate; Magnesium; Mn2+; Co2+; Zinc; Succinate; Formate; Oxalate; CO2; Cu2+; Cu+; O2; L-Glutamate; Decanoate (n-C10:0); Dodecanoate (n-C12:0); D-Lactate; Dimethyl sulfide; Dimethyl sulfoxide; Deoxyribose; Hexadecanoate (n-C16:0); Hexadecenoate (n-C16:1); Octadecanoate (n-C18:0); Octadecenoate (n-C18:1); Tetradecanoate (n-C14:0); Ethanolamine; Ethanol; H2; Fe2+; Formamide; D-Fructose; Fumarate; Sn-Glycero-3-phosphoethanolamine; Glycerophosphoglycerol; Reduced glutathione; D-Gluconate; D-Glucuronate; Glycine betaine; Glycolate; Glycerol; 4-Amino-4-deoxy-L-arabinose modified core oligosaccharide lipid A (G. metallireducens, variant 1); Oxidized glutathione; Hydrogen peroxide; Guanine; Hydrogen sulfide; 4-Hydroxyphenylacetate; Hypoxanthine; Taurine; Isobutyrate; Isocitrate; L-Isoleucine; Myo-Inositol; L-Lactate; D-Malate; D-Mannose; Melibiose; L-Methionine; Molybdate; Nitrous oxide; Nitrite; Nitrate; Nitric oxide; Oxaloacetate; Octanoate (n-C8:0); Phenylacetic acid; Propionate (n-C3:0); L-Prolinylglycine; P-methyltoluene; Pyruvate; Sulfate; Urate; L-Valine; Raffinose; Spermidine; Urea; Salmochelin-S4-Fe-III; Salmochelin-S4; Sulfur; L-tartrate; Tetrathionate; Toluene; Trehalose; Thiosulfate; Tetradecenoate (n-C14:1); Uracil; Xanthosine.
Boundary reactions, cytosol, leaves the system: 2-Octaprenyl-6-hydroxyphenol; P-Cresol; 4-Hydroxy-benzyl alcohol; 5'-deoxyribose; Bis-molybdopterin guanine dinucleotide; Heme O; Lipoate (protein bound); Siroheme.